A KEGG organism pathway
Organism: Trichlorobacter ammonificans (Prokaryotes > Bacteria > Thermodesulfobacteriota > Trichlorobacter)
Projected from a reference pathway through KEGG orthologs, so not all of it need apply to this organism.

## Reaction sequence 1
1) D-Glucose 1-phosphate => dTDP-glucose. dTTP + D-Glucose 1-phosphate <=> Diphosphate + dTDP-glucose (R02328, EC 2.7.7.24). Catalysed by glucose-1-phosphate thymidylyltransferase: rfbA (GEAMG1_0874).
2) dTDP-glucose => dTDP-4-oxo-6-deoxy-D-glucose. dTDP-glucose <=> dTDP-4-oxo-6-deoxy-D-glucose + H2O (R06513, EC 4.2.1.46). Catalysed by dTDP-glucose 4,6-dehydratase: rffG (GEAMG1_0979).
3) dTDP-4-oxo-6-deoxy-D-glucose <=> dTDP-4-dehydro-beta-L-rhamnose (R06514, EC 5.1.3.13). Catalysed by dTDP-4-dehydrorhamnose 3,5-epimerase: rfbC (GEAMG1_1962).
4) dTDP-4-dehydro-beta-L-rhamnose => dTDP-L-rhamnose. dTDP-L-rhamnose + NADP+ <=> dTDP-4-dehydro-beta-L-rhamnose + NADPH + H+ (R02777, EC 1.1.1.133). Catalysed by dTDP-4-dehydrorhamnose reductase: spsK (GEAMG1_0980).

## Further reactions
- 1D-myo-Inositol 3-phosphate => myo-Inositol. 1D-myo-Inositol 3-phosphate + H2O <=> myo-Inositol + Orthophosphate (R01187, EC 3.1.3.25). Catalysed by myo-inositol-1(or 4)-monophosphatase: suhB (GEAMG1_0483).
- D-Glucose => D-Glucose 6-phosphate. ATP + D-Glucose <=> ADP + D-Glucose 6-phosphate (R00299, EC 2.7.1.2). Catalysed by glucokinase: GEAMG1_0462.

The pathway described above: Streptomycin biosynthesis - Trichlorobacter ammonificans
KEGG pathway tamm00521
Class: Metabolism > Biosynthesis of other secondary metabolites

## Modules complete in this genome
- dTDP-L-Rha biosynthesis, Glc-1P => dTDP-L-Rha (M00793)
